One subsystem of EMBL GEMs Methyloversatilis discipulorum FAM1, a genome-scale metabolic model of Methyloversatilis discipulorum FAM1: 5 reactions and 1 gene.
The model file names no subsystems; reactions are grouped by the subsystem or pathway that their identifiers have in BiGG, VMH, KEGG or MetaCyc, so a group may be only a fragment of its pathway.

1. Acetyl CoA C acyltransferase  decanoyl CoA, EC 2.3.1.16
   Acetyl-CoA + Decanoyl CoA <=> 3-Oxododecanoyl-CoA + CoA  (cytosol)
   Genes: METFAM1_RS0110500 [WP_019919573_1]

2. Acetyl CoA C acyltransferase  dodecanoyl CoA
   Acetyl-CoA + Dodecanoyl CoA n C120CoA <=> 3-Oxotetradecanoyl-CoA + CoA  (cytosol)
   Genes: METFAM1_RS0110500 [WP_019919573_1]

3. Acyl CoA dehydrogenase  2 methylbutnoyl CoA, EC 1.3.99.2
   O2 + 2 2-Methylbutanoyl-CoA => 2 H2O + 2 Trans-2-Methylbut-2-enoyl-CoA  (cytosol)

4. Acyl CoA dehydrogenase  decanoyl CoA, EC 1.1.1, 1.3.99.3
   NAD+ + Decanoyl CoA <=> Trans-Dec-2-enoyl-CoA + H+ + NADH  (cytosol)

5. Acyl CoA dehydrogenase  dodecanoyl CoA
   NAD+ + Dodecanoyl CoA n C120CoA <=> H+ + NADH + Trans Dodec 2 enoyl CoA  (cytosol)

Subsystem: Lipids